MapMan bin: Vesicle trafficking > post-Golgi trafficking > vesicle tethering > RAB-GTPase activities > G-class RAB GTPase
Species: Salvia bowleyana
Database: MapMan bin assignment (PLAZA 5.0)
Identifier: 22.3.4.1.7
Parent bin: Vesicle trafficking > post-Golgi trafficking > vesicle tethering > RAB-GTPase activities

Genes assigned to this bin (6):
SalBow5G3768, SalBow6G4414, SalBow6G6003, SalBow3G4394, SalBow1G0781, SalBow6G4513
